Mismatch repair - Haliangium ochraceum
KEGG pathway hoh03430
Organism: Haliangium ochraceum (Prokaryotes > Bacteria > Myxococcota > Haliangium)
Derived from the reference map by orthology, which does not show that the pathway is active here.
Class: Genetic Information Processing > Replication and repair

[Genes]
  Hoch_3422: DNA mismatch repair protein MutS [K03555]
  Hoch_5711: MutS2 family protein [K07456]
  Hoch_3217: DNA mismatch repair protein MutL [K03572]
  Hoch_0167: UvrD/REP helicase [K03657; EC 5.6.2.4]
  Hoch_0381: UvrD/REP helicase [K03657; EC 5.6.2.4]
  Hoch_6025: UvrD/REP helicase [K03657; EC 5.6.2.4]
  Hoch_6807: exodeoxyribonuclease VII, large subunit [K03601; EC 3.1.11.6]
  Hoch_5909: exodeoxyribonuclease VII, small subunit [K03602; EC 3.1.11.6]
  Hoch_2398: single-stranded-DNA-specific exonuclease RecJ [K07462; EC 3.1.-.-]
  Hoch_5071: single-strand binding protein [K03111]
  Hoch_4061: DNA polymerase III, alpha subunit [K02337; EC 2.7.7.7]
  Hoch_0002: DNA polymerase III, beta subunit [K02338; EC 2.7.7.7]
  Hoch_6870: DNA polymerase III, subunits gamma and tau [K02343; EC 2.7.7.7]
  Hoch_2328: DNA polymerase III, delta subunit [K02340; EC 2.7.7.7]
  Hoch_6483: DNA-directed DNA polymerase [K02341; EC 2.7.7.7]
  Hoch_0637: Exonuclease RNase T and DNA polymerase III [K02342; EC 2.7.7.7]
  Hoch_0716: Exonuclease RNase T and DNA polymerase III [K02342; EC 2.7.7.7]
  Hoch_0778: Exonuclease RNase T and DNA polymerase III [K02342; EC 2.7.7.7]
  Hoch_0826: Exonuclease RNase T and DNA polymerase III [K02342; EC 2.7.7.7]
  Hoch_0904: Exonuclease RNase T and DNA polymerase III [K02342; EC 2.7.7.7]
  Hoch_0966: Exonuclease RNase T and DNA polymerase III [K02342; EC 2.7.7.7]
  Hoch_1023: Exonuclease RNase T and DNA polymerase III [K02342; EC 2.7.7.7]
  Hoch_6083: Exonuclease RNase T and DNA polymerase III [K02342; EC 2.7.7.7]
  Hoch_6046: DNA ligase, NAD-dependent [K01972; EC 6.5.1.2]
  Hoch_0837: N6 adenine-specific DNA methyltransferase [K06223; EC 2.1.1.72]
  Hoch_3347: DNA adenine methylase [K06223; EC 2.1.1.72]
